Acyl-CoA synthetase pathway

Organism: Vigna radiata
Source: Plant Reactome R-VRA-1119623

Inferred computationally, by protein orthology, from the curated rice pathway; names of forms and residue numbers follow that pathway's proteins.

Part of: Fatty acid and lipid metabolism

Steps:

Reaction 1: a fatty acid+coenzyme A+ATP->a fatty acyl CoA+diphosphate+AMP
Reaction: a fatty acid + CoA-SH + ATP → FACoA + PPi + AMP
Compartment: cytosol
Catalysed by: Long-chain-fatty-acid--CoA ligase., long-chain fatty acid-CoA ligase activity (EC 6.2.1.3)
Where:
  a fatty acid = fatty acid
  CoA-SH = coenzyme A(4-)
  FACoA = fatty acyl-CoA(4-)
  Long-chain-fatty-acid--CoA ligase. = any of Homologues of Long-chain-fatty-acid--CoA ligase (LOC_OS12G07110.1), Homologues of Long-chain-fatty-acid--CoA ligase (LOC_OS05G25310.1)
  Homologues of Long-chain-fatty-acid--CoA ligase (LOC_OS12G07110.1) = any of LOC106761337, LOC106764867
  Homologues of Long-chain-fatty-acid--CoA ligase (LOC_OS05G25310.1) = any of LOC106779982, LOC106779941

Members (4): LOC106761337, LOC106764867, LOC106779941, LOC106779982